Aeromonas_bestiarum_S23_bc23__testmultiplegenomes_RAST_fbamodel_SEED_model (TheMEMOLab/SalmonMicrobialGenomeAtlas_SMGA): Alanine, aspartate and glutamate metabolism
Organism: Aeromonas bestiarum
21 reactions and 40 genes.
The model file names no subsystems; reactions are grouped by the subsystem or pathway that their identifiers have in BiGG, VMH, KEGG or MetaCyc, so a group may be only a fragment of its pathway.

- H2O + NADP + 4-Oxobutanoate → NADPH + Succinate + 2 H+ in the cytosol_0. Succinate-semialdehyde:NADP+ oxidoreductase (EC 1.2.1.16, 1.2.1.79), encoded by Aeromonas_bestiarum_S23_bc23__testmultiplegenomes.RAST.CDS.530.
- H2O + 2 ATP + CO2 + NH3 → 2 ADP + Phosphate + 3 H+ + Carbamoylphosphate in the cytosol_0. Carbon dioxide ammonia ligase ADP forming carbamate phosphorylating (EC 6.3.4.16, 6.3.4.16-), encoded by Aeromonas_bestiarum_S23_bc23__testmultiplegenomes.RAST.CDS.2897.
- H2O + NAD + L-Alanine ⇌ NADH + NH3 + Pyruvate + H+ in the cytosol_0. L-Alanine:NAD+ oxidoreductase (deaminating) (EC 1.4.1.1), encoded by Aeromonas_bestiarum_S23_bc23__testmultiplegenomes.RAST.CDS.3516 or Aeromonas_bestiarum_S23_bc23__testmultiplegenomes.RAST.CDS.1092.
- 2-Oxoglutarate + L-Alanine ⇌ Pyruvate + L-Glutamate in the cytosol_0. L-Alanine:2-oxoglutarate aminotransferase (EC 2.6.1.2), encoded by Aeromonas_bestiarum_S23_bc23__testmultiplegenomes.RAST.CDS.970.
- L-Glutamine + D-fructose-6-phosphate ⇌ L-Glutamate + D-Glucosamine phosphate in the cytosol_0. L glutamine D fructose 6 phosphate isomerase deaminating (EC 2.6.1.16), encoded by Aeromonas_bestiarum_S23_bc23__testmultiplegenomes.RAST.CDS.3706.
- H2O + NAD + L-Glutamate ⇌ NADH + NH3 + 2-Oxoglutarate + H+ in the cytosol_0. L-Glutamate:NAD+ oxidoreductase (deaminating) (EC 1.4.1.2, 1.4.1.3, 1.4.1.4), encoded by Aeromonas_bestiarum_S23_bc23__testmultiplegenomes.RAST.CDS.1377.
- H2O + NADP + L-Glutamate ⇌ NADPH + NH3 + 2-Oxoglutarate + H+ in the cytosol_0. L-Glutamate:NADP+ oxidoreductase (deaminating) (EC 1.4.1.3, 1.4.1.4), encoded by (Aeromonas_bestiarum_S23_bc23__testmultiplegenomes.RAST.CDS.3332 or Aeromonas_bestiarum_S23_bc23__testmultiplegenomes.RAST.CDS.888 or Aeromonas_bestiarum_S23_bc23__testmultiplegenomes.RAST.CDS.3837 or Aeromonas_bestiarum_S23_bc23__testmultiplegenomes.RAST.CDS.3851 or Aeromonas_bestiarum_S23_bc23__testmultiplegenomes.RAST.CDS.2097 or Aeromonas_bestiarum_S23_bc23__testmultiplegenomes.RAST.CDS.3774 or Aeromonas_bestiarum_S23_bc23__testmultiplegenomes.RAST.CDS.3551 or Aeromonas_bestiarum_S23_bc23__testmultiplegenomes.RAST.CDS.3850) or Aeromonas_bestiarum_S23_bc23__testmultiplegenomes.RAST.CDS.887 or Aeromonas_bestiarum_S23_bc23__testmultiplegenomes.RAST.CDS.1969.
- 2-Oxoglutarate + L-Aspartate ⇌ L-Glutamate + Oxaloacetate in the cytosol_0. L-Aspartate:2-oxoglutarate aminotransferase (EC 2.6.1.1), encoded by Aeromonas_bestiarum_S23_bc23__testmultiplegenomes.RAST.CDS.54 or (Aeromonas_bestiarum_S23_bc23__testmultiplegenomes.RAST.CDS.3106 or Aeromonas_bestiarum_S23_bc23__testmultiplegenomes.RAST.CDS.3105) or (Aeromonas_bestiarum_S23_bc23__testmultiplegenomes.RAST.CDS.750 or Aeromonas_bestiarum_S23_bc23__testmultiplegenomes.RAST.CDS.4433 or Aeromonas_bestiarum_S23_bc23__testmultiplegenomes.RAST.CDS.3148).
- ATP + NH3 + L-Glutamate → ADP + Phosphate + L-Glutamine + H+ in the cytosol_0. L-Glutamate:ammonia ligase (ADP-forming) (EC 6.3.1.2), encoded by Aeromonas_bestiarum_S23_bc23__testmultiplegenomes.RAST.CDS.3485 or Aeromonas_bestiarum_S23_bc23__testmultiplegenomes.RAST.CDS.3859.
- H2O + ATP + L-Aspartate + L-Glutamine → PPi + AMP + L-Glutamate + 2 H+ + L-Asparagine in the cytosol_0. L-aspartate:L-glutamine amido-ligase (AMP-forming) (EC 6.3.5.4), encoded by Aeromonas_bestiarum_S23_bc23__testmultiplegenomes.RAST.CDS.941.
- L-Glutamate + H+ → CO2 + GABA in the cytosol_0. L glutamate 1 carboxy lyase 4 aminobutanoate forming (EC 4.1.1.15), encoded by Aeromonas_bestiarum_S23_bc23__testmultiplegenomes.RAST.CDS.42.
- NADP + 2 L-Glutamate ⇌ NADPH + 2-Oxoglutarate + L-Glutamine + H+ in the cytosol_0. L-Glutamate:NADP+ oxidoreductase (transaminating) (EC 1.4.1.13), encoded by Aeromonas_bestiarum_S23_bc23__testmultiplegenomes.RAST.CDS.887 and (Aeromonas_bestiarum_S23_bc23__testmultiplegenomes.RAST.CDS.3332 or Aeromonas_bestiarum_S23_bc23__testmultiplegenomes.RAST.CDS.888 or Aeromonas_bestiarum_S23_bc23__testmultiplegenomes.RAST.CDS.3837 or Aeromonas_bestiarum_S23_bc23__testmultiplegenomes.RAST.CDS.3851 or Aeromonas_bestiarum_S23_bc23__testmultiplegenomes.RAST.CDS.2097 or Aeromonas_bestiarum_S23_bc23__testmultiplegenomes.RAST.CDS.3774 or Aeromonas_bestiarum_S23_bc23__testmultiplegenomes.RAST.CDS.3551 or Aeromonas_bestiarum_S23_bc23__testmultiplegenomes.RAST.CDS.3850).
- H2O + L-Glutamine → NH3 + L-Glutamate in the cytosol_0. L-Glutamine amidohydrolase (EC 3.5.1.2, 3.5.1.38, 6.3.5.4), encoded by Aeromonas_bestiarum_S23_bc23__testmultiplegenomes.RAST.CDS.59 or Aeromonas_bestiarum_S23_bc23__testmultiplegenomes.RAST.CDS.865 or Aeromonas_bestiarum_S23_bc23__testmultiplegenomes.RAST.CDS.3026 or Aeromonas_bestiarum_S23_bc23__testmultiplegenomes.RAST.CDS.864.
- 2 H2O + NADP + 1-Pyrroline-5-carboxylate ⇌ NADPH + L-Glutamate + H+ in the cytosol_0. S 1 pyrroline 5 carboxylate NADP plus oxidoreductase (EC 1.5.1.12), encoded by Aeromonas_bestiarum_S23_bc23__testmultiplegenomes.RAST.CDS.2942.
- H2O + L-Asparagine → NH3 + L-Aspartate in the cytosol_0. L-Asparagine amidohydrolase (EC 3.5.1.1, 3.5.1.38), encoded by Aeromonas_bestiarum_S23_bc23__testmultiplegenomes.RAST.CDS.166 or Aeromonas_bestiarum_S23_bc23__testmultiplegenomes.RAST.CDS.4217.
- H2O + O2 + L-Aspartate → NH3 + H2O2 + Oxaloacetate in the cytosol_0. L-Aspartic acid:oxygen oxidoreductase (deaminating) (EC 1.4.3.16, 1.4.3.2), encoded by Aeromonas_bestiarum_S23_bc23__testmultiplegenomes.RAST.CDS.2925.
- ATP + NH3 + L-Aspartate → PPi + AMP + 2 H+ + L-Asparagine in the cytosol_0. L-Aspartate:ammonia ligase (AMP-forming) (EC 6.3.1.1, 6.3.5.4), encoded by Aeromonas_bestiarum_S23_bc23__testmultiplegenomes.RAST.CDS.3939.
- L-Aspartate ⇌ D-Aspartate in the cytosol_0. aspartate racemase (EC 5.1.1.13), encoded by Aeromonas_bestiarum_S23_bc23__testmultiplegenomes.RAST.CDS.4437.
- ATP + L-Aspartate + Citrulline → PPi + AMP + 2 H+ + L-Argininosuccinate in the cytosol_0. L-Citrulline:L-aspartate ligase (AMP-forming) (EC 6.3.4.5), encoded by Aeromonas_bestiarum_S23_bc23__testmultiplegenomes.RAST.CDS.3137.
- L-Argininosuccinate ⇌ L-Arginine + Fumarate in the cytosol_0. 2 Nomega L argininosuccinate arginine lyase fumarate forming (EC 4.3.2.1), encoded by Aeromonas_bestiarum_S23_bc23__testmultiplegenomes.RAST.CDS.3135.
- L-Aspartate ⇌ NH3 + Fumarate in the cytosol_0. L-Aspartate ammonia-lyase (EC 3.5.1.38, 4.3.1.1), encoded by Aeromonas_bestiarum_S23_bc23__testmultiplegenomes.RAST.CDS.2860.